Pathway: RNA degradation - Arachidicoccus soli
KEGG pathway ark03018
Organism: Arachidicoccus soli (Prokaryotes > Bacteria > Bacteroidota > Arachidicoccus)
Genes are placed on KEGG's reference pathway by orthology. The organism may not use every step.
Class: Genetic Information Processing > Folding, sorting and degradation

The correct processing, quality control and turnover of cellular RNA molecules are critical to many aspects in the expression of genetic information. In eukaryotes, two major pathways of mRNA decay exist and both pathways are initiated by poly(A) shortening of the mRNA. In the 5' to 3' pathway, this is followed by decapping which then permits the 5' to 3' exonucleolytic degradation of transcripts. In the 3' to 5' pathway, the exosome, a large multisubunit complex, plays a key role. The exosome exists in archaeal cells, too. In bacteria, endoribonuclease E, a key enzyme involved in RNA decay and processing, organizes a protein complex called degradosome. RNase E or R interacts with the phosphate-dependent exoribonuclease polynucleotide phosphorylase, DEAD-box helicases, and additional factors in the RNA-degrading complex.

Genes:
- D6B99_09550: phosphopyruvate hydratase [K01689; EC 4.2.1.11]
- D6B99_03165: polyribonucleotide nucleotidyltransferase [K00962; EC 2.7.7.8]
- D6B99_02660: DEAD/DEAH box helicase [K11927; EC 5.6.2.7]
- rnr (D6B99_03205): ribonuclease R [K12573; EC 3.1.13.1]
- D6B99_04805: DEAD/DEAH box helicase [K05592; EC 5.6.2.7]
- D6B99_10185: DEAD/DEAH box helicase [K05592; EC 5.6.2.7]
- recQ (D6B99_09990): DNA helicase RecQ [K03654; EC 5.6.2.4]
- D6B99_14600: RecQ family ATP-dependent DNA helicase [K03654; EC 5.6.2.4]
- D6B99_02915: RecQ family ATP-dependent DNA helicase [K03654; EC 5.6.2.4]
- D6B99_16740: transcription termination factor Rho [K03628]
- rny (D6B99_00425): ribonuclease Y [K18682; EC 3.1.-.-]
- pfkA (D6B99_03670): 6-phosphofructokinase [K00850; EC 2.7.1.11]
- dnaK (D6B99_05560): molecular chaperone DnaK [K04043]
- groL (D6B99_02855): chaperonin GroEL [K04077; EC 5.6.1.7]
- ppk1 (D6B99_04170): polyphosphate kinase 1 [K00937; EC 2.7.4.1]
- D6B99_11110: HD domain-containing protein [K00970; EC 2.7.7.19]
